RNA biosynthesis > RNA polymerase III-dependent transcription > TFIIIf transcription factor heterodimer > large subunit
Aegilops tauschii, MapMan bin assignment (PLAZA 5.0)

Identifier: 15.4.6.2
Parent bin: RNA biosynthesis > RNA polymerase III-dependent transcription > TFIIIf transcription factor heterodimer

Genes assigned to this bin (2):
- AET1Gv20253100
- AET4Gv20147300
